16bestgem Ascophyllum nodosum MALE: starch biosynthesis
Organism: Ascophyllum nodosum
5 reactions and 10 genes.

reaction | equation | compartment | EC | gene rule | PMID
PGLUCISOM-RXN: beta-D-Glucose 6-phosphate ketol-isomerase | α-D-glucose 6-phosphate ⇌ β-D-fructofuranose 6-phosphate | cytosol | - | (A_nodosum_M_contig937_7_2) or (A_nodosum_M_contig136_22_3) or (A_nodosum_M_contig531_23_3) or (A_nodosum_M_contig937_7_2 and A_nodosum_M_contig136_22_3) or (A_nodosum_M_contig183_21_4) | -
PHOSPHOGLUCMUT-RXN: alpha-D-Glucose 1-phosphate 1,6-phosphomutase | α-D-glucopyranose 1-phosphate ⇌ D-glucopyranose 6-phosphate | cytosol | - | (A_nodosum_M_contig578_41_2) or (A_nodosum_M_contig2446_2_6) or (A_nodosum_M_contig552_38_2) or (A_nodosum_M_contig183_21_4) or (A_nodosum_M_contig75_104_2) | -
RXN-14372 | α-amylose → amylopectin | cytosol | - | A_nodosum_M_contig758_15_1 | -
GLYCOGENSYN-RXN: ADP-glucose:1,4-alpha-D-glucan 4-alpha-D-glucosyltransferase | ADP-α-D-glucose + a (1→4)-α-D-glucan ⇌ ADP + a (1→4)-α-D-glucan | cytosol | - | A_nodosum_M_contig251_5_3 | -
RXN-14371 | a (1→4)-α-D-glucan → a (1,6)-α-D-glucosyl-(1,4)-α-glucan | cytosol | - | A_nodosum_M_contig758_15_1 | -

Genes: A_nodosum_M_contig251_5_3, A_nodosum_M_contig937_7_2, A_nodosum_M_contig136_22_3, A_nodosum_M_contig531_23_3, A_nodosum_M_contig183_21_4, A_nodosum_M_contig578_41_2, A_nodosum_M_contig2446_2_6, A_nodosum_M_contig552_38_2, A_nodosum_M_contig75_104_2, A_nodosum_M_contig758_15_1